Pathway: Fluorobenzoate degradation - Kosakonia radicincitans
KEGG pathway krd00364
Organism: Kosakonia radicincitans (Prokaryotes > Bacteria > Enterobacteria > Kosakonia)
The steps and any description are KEGG's general ones. This genome's genes are matched to them by orthology.
Class: Metabolism > Xenobiotics biodegradation and metabolism

[Reactions]
Bromoxynil => 3,5-Dibromo-4-hydroxybenzamide. Bromoxynil + H2O <=> 3,5-Dibromo-4-hydroxybenzamide (R07780, EC 4.2.1.84). Catalysed by nitrile hydratase subunit alpha: A3780_03620; nitrile hydratase subunit beta: A3780_03625.
5-Fluoromuconolactone => 2-Maleylacetate. 5-Fluoromuconolactone + H2O <=> 2-Maleylacetate + Hydrofluoric acid (R08120, EC 3.1.1.45). Catalysed by carboxymethylenebutenolidase: A3780_25740.
4-Fluoromuconolactone => 2-Maleylacetate. 4-Fluoromuconolactone + H2O <=> 2-Maleylacetate + Hydrofluoric acid (R08121, EC 3.1.1.45). Catalysed by carboxymethylenebutenolidase: A3780_25740.
